MapMan bin: Carbohydrate metabolism > plastidial glycolysis > glyceraldehyde 3-phosphate dehydrogenase
Species: Malus domestica
Database: MapMan bin assignment (PLAZA 5.0)
Identifier: 3.12.4
Parent bin: Carbohydrate metabolism > plastidial glycolysis

Genes assigned to this bin (2):
- MD05G1234400
- MD10G1210900
